Organism: Zea mays Ms71
Source: MaizeGDB_E2P2_Ms71 E2P2 pathway table (computationally predicted pathway/genome database)

Steps:
1. ATP + L-methionine + H2O => S-adenosyl-L-methionine + phosphate + diphosphate (EC 2.5.1.6)
   enzyme: methionine adenosyltransferase, encoded by Zm00035ab134810, Zm00035ab269470, Zm00035ab353350, Zm00035ab368410, Zm00035ab433640
2. S-adenosyl-L-methionine => H+ + S-methyl-5'-thioadenosine + 1-aminocyclopropane-1-carboxylate (EC 4.4.1.14)
   enzyme: 1-aminocyclopropane-1-carboxylate synthase, encoded by Zm00035ab057470, Zm00035ab075200, Zm00035ab124520, Zm00035ab332900, Zm00035ab392380, Zm00035ab445390
3. H+ + L-ascorbate + 1-aminocyclopropane-1-carboxylate + dioxygen => 2 H2O + ethene + dehydroascorbate + hydrogen cyanide + CO2 (EC 1.14.17.4)
   enzyme: aminocyclopropanecarboxylate oxidase, encoded by Zm00035ab093800, Zm00035ab153620, Zm00035ab158540, Zm00035ab199650, Zm00035ab207950, Zm00035ab233440, Zm00035ab266520, Zm00035ab287920, Zm00035ab327450, Zm00035ab370680, Zm00035ab403400, Zm00035ab419480, Zm00035ab423620, Zm00035ab434600, Zm00035ab434620, Zm00035ab434630, Zm00035ab434640, Zm00035ab434710

Genes (29): Zm00035ab134810, Zm00035ab269470, Zm00035ab353350, Zm00035ab368410, Zm00035ab433640, Zm00035ab057470, Zm00035ab075200, Zm00035ab124520, Zm00035ab332900, Zm00035ab392380, Zm00035ab445390, Zm00035ab093800, Zm00035ab153620, Zm00035ab158540, Zm00035ab199650, Zm00035ab207950, Zm00035ab233440, Zm00035ab266520, Zm00035ab287920, Zm00035ab327450, Zm00035ab370680, Zm00035ab403400, Zm00035ab419480, Zm00035ab423620, Zm00035ab434600, Zm00035ab434620, Zm00035ab434630, Zm00035ab434640, Zm00035ab434710

Pathway name: ethylene biosynthesis I (plants)

Identifier: ETHYL-PWY
Synonyms: ethene biosynthesis from methionine
Pathway class: Ethene Biosynthesis
Evidence in the reference record: experimental
References: PMID 19947911

Summary (from the reference record of this pathway):
General Information: Bacteria, fungi, and plants produce ethylene. In plants, ethylene is an important hormone that regulates plant growth and development. It is well-known as a fruit-ripening hormone and is biologically active in trace amounts. Ethylene also plays a general role as a growth inhibitor in promoting leaf and flower senescence and abscission. In plants, methionine is the only known precursor of ethylene biosynthesis. Ethylene is synthesized from methionine through intermediates S-adenosyl-methionine (SAM) and aminocyclopropane-carboxylate (ACC). Ethylene synthesis can be induced by environmental stress and other plant growth hormones such as auxin. Its production and action can be inhibited by specific ethylene inhibitors such as silver and high concentration of CO2.
